AGORA2 Lachnospiraceae nov ERR1022308: genome-scale metabolic model of Lachnospiraceae nov ERR1022308 (version 2.01)
AGORA2 reconstructs the metabolism of human-associated microbes: drafts from KBase/ModelSEED refined with the DEMETER pipeline (Heinken et al. 2023, PMID 36658342).

The model has 1163 reactions, 1059 metabolites and 1218 genes. Metabolites by compartment: cytoplasm 934, extracellular 125.
Reactions are grouped by the subsystem they have in other AGORA2 strains.

Subsystems (reactions, genes):
- Glycerophospholipid metabolism: 141, 27
- Transport, extracellular: 138, 276
- Exchange/demand reaction: 136, 121
- Fatty acid synthesis: 87, 10
- Nucleotide interconversion: 54, 66
- Cell wall biosynthesis: 54, 31
- Glycolysis/gluconeogenesis: 29, 57
- Starch and sucrose metabolism: 25, 47
- Vitamin B12 metabolism: 24, 15
- Pentose phosphate pathway: 24, 65
- Pyrimidine synthesis: 23, 23
- Valine, leucine, and isoleucine metabolism: 21, 15
- Pyruvate metabolism: 18, 48
- Peptide metabolism: 18, 7
- Glycine, serine, alanine, and threonine metabolism: 18, 59
- Aminosugar metabolism: 16, 35
- Methionine and cysteine metabolism: 16, 18
- Pyrimidine catabolism: 16, 17
- Arginine and proline metabolism: 15, 25
- Ubiquinone and other terpenoid-quinone biosynthesis: 15, 2
- Folate metabolism: 14, 13
- NAD metabolism: 14, 17
- Terpenoid backbone biosynthesis: 14, 9
- Pentose and glucuronate interconversions: 13, 20
- Purine catabolism: 12, 34
- Purine synthesis: 11, 10
- Respiration: 11, 21
- Fructose and mannose metabolism: 11, 27
- Histidine metabolism: 10, 10
- Phenylalanine metabolism: 10, 12
- Citric acid cycle: 9, 8
- Vitamin B6 metabolism: 8, 7
- CoA synthesis: 8, 9
- Tryptophan metabolism: 8, 7
- Urea cycle: 7, 8
- Alanine and aspartate metabolism: 7, 14
- Glyoxylate and dicarboxylate metabolism: 7, 9
- Thiamine metabolism: 7, 8
- Plant polysaccharide degradation: 6, 17
- Lysine metabolism: 5, 5
- Heme synthesis: 5, 5
- Galactose metabolism: 5, 33
- Glutamate metabolism: 5, 13
- Tyrosine metabolism: 4, 12
- Propanoate metabolism: 4, 12
- Nucleotide salvage pathway: 4, 4
- Biotin metabolism: 4, 6
- Cholesterol metabolism: 4, 3
- Vitamin B2 metabolism: 4, 7
- Inositol phosphate metabolism: 4, 6
- Unassigned: 4, 6
- Fatty acid oxidation: 3, 4
- Butanoate metabolism: 3, 5
- Lipopolysaccharide biosynthesis: 3, 6
- ROS detoxification: 3, 5
- Glutathione metabolism: 2, 7
- Benzoate degradation: 2, 2
- Nucleotide sugar metabolism: 2, 2
- tRNA Charging: 2, 2
- Biosynthesis of siderophore group nonribosomal peptides: 2, 4
- Others: 2, 2
- Aminobenzoate degradation: 1, 1
- Phosphonate and phosphinate metabolism: 1, 1
- Ascorbate and aldarate metabolism: 1, 2
- Miscellaneous: 1, 1
- Squalene and cholesterol synthesis: 1, 1
- Naphthalene degradation: 1, 1
- Aminophosphonate metabolism: 1, 1
- Oxidative phosphorylation: 1, 1
- Lipoate metabolism: 1, 1
- Selenoamino acid metabolism: 1, 1
- Sulfur metabolism: 1, 6
- Reactions with no subsystem: 1, 0